Pathway: beta-Lactam resistance - Histoplasma mississippiense
KEGG pathway aje01501
Organism: Histoplasma mississippiense (Eukaryotes > Fungi > Ascomycetes > Eurotiomycetes)
Genes are placed on KEGG's reference pathway by orthology. The organism may not use every step.
Class: Human Diseases > Drug resistance: antimicrobial

The beta-lactam antibiotics are the most widely used group of antibiotics, which exert their effect by interfering with the structural crosslinking of peptidoglycans in bacterial cell walls. Over the past decades, a rapid increase in the number of beta-lactam-resistant clinical isolates is observed. Bacterial resistance to beta-lactam antibiotics can be achieved by any of the following strategies: producing inactivating enzymes called beta-lactamases, altering the beta-lactam targets of penicillin-binding proteins (PBPs), reducing transport of beta-lactams into the periplasmic space via changes in porins, and using the mechanisms for exclusion of beta-lactams by way of efflux pumps. Resistance may result from intrinsic properties of organisms, through gene mutations, and through plasmid- and transposon-specified genes.

## Genes
- HCAG_08151: hypothetical protein [K01207; EC 3.2.1.52]
